# Stard10
Organism: Rattus norvegicus (translated from human by orthology)
Evidence: text mining, prediction, high-throughput screens or automatic expansion of pathway diagrams; not curated as such by hand
Identifier: Q5BJN1

Text-mined or predicted regulation:
1. Phosphorylation at Ser283 by Csnk2b [Reactome]